Chloroalkane and chloroalkene degradation - Aeromicrobium senzhongii
KEGG pathway asez00625
Organism: Aeromicrobium senzhongii (Prokaryotes > Bacteria > Actinomycetota > Aeromicrobium)
Projected from a reference pathway through KEGG orthologs, so not all of it need apply to this organism.
Class: Metabolism > Xenobiotics biodegradation and metabolism

## Reactions
- Chloroacetaldehyde => Chloroacetic acid. Chloroacetaldehyde + NAD+ + H2O <=> Chloroacetic acid + NADH + H+ (R05286, EC 1.2.1.3). Catalysed by aldehyde dehydrogenase (NAD+): H9L21_12655.
- trans-3-Chloroallyl aldehyde => trans-3-Chloroacrylic acid. trans-3-Chloroallyl aldehyde + H2O <=> trans-3-Chloroacrylic acid + 2 H+ (R05237, EC 1.2.1.3). Catalysed by aldehyde dehydrogenase (NAD+): H9L21_12655.
- cis-3-Chloroallyl aldehyde => cis-3-Chloroacrylic acid. cis-3-Chloroallyl aldehyde + H2O <=> cis-3-Chloroacrylic acid + 2 H+ (R05238, EC 1.2.1.3). Catalysed by aldehyde dehydrogenase (NAD+): H9L21_12655.
